L-isoleucine biosynthesis in Octadecabacter arcticus 238

Class: Amino-acid biosynthesis. Proteins placed by automatic annotation (unreviewed entries).

Sub-pathway: 2-oxobutanoate from L-threonine
Step 1 of 1: L-serine ammonia-lyase (EC 4.3.1.17). Genes: OA238_c36750 (M9RN67)
  L-serine = pyruvate + NH4(+) [RHEA:19169]

Sub-pathway: 2-oxobutanoate from pyruvate
Step 1 of 3: (R)-citramalate synthase (EC 2.3.3.21). Genes: OA238_c22170 (M9RR78)
  pyruvate + acetyl-CoA + H2O = (3R)-citramalate + CoA + H(+) [RHEA:19045]

Sub-pathway: L-isoleucine from 2-oxobutanoate
Step 1 of 4: acetolactate synthase (EC 2.2.1.6). Genes: ilvI (OA238_c23310, M9RJP9), OA238_c23320 (M9RKV5)
  2 pyruvate + H(+) = (2S)-2-acetolactate + CO2 [RHEA:25249]
Step 2 of 4: ketol-acid reductoisomerase (NADP(+)) (EC 1.1.1.86); ketol-acid reductoisomerase [NAD(P)(+)] (EC 1.1.1.383). Genes: ilvC (OA238_c06440, M9RKI4)
  (2R)-2,3-dihydroxy-3-methylbutanoate + NADP(+) = (2S)-2-acetolactate + NADPH + H(+) [RHEA:22068]
  (2R,3R)-2,3-dihydroxy-3-methylpentanoate + NADP(+) = (S)-2-ethyl-2-hydroxy-3-oxobutanoate + NADPH + H(+) [RHEA:13493]
Step 3 of 4: dihydroxy-acid dehydratase (EC 4.2.1.9). Genes: ilvD4 (OA238_c01290, M9RF81)
  (2R,3R)-2,3-dihydroxy-3-methylpentanoate = (S)-3-methyl-2-oxopentanoate + H2O [RHEA:27694]
  (2R)-2,3-dihydroxy-3-methylbutanoate = 3-methyl-2-oxobutanoate + H2O [RHEA:24809]
Step 4 of 4: branched-chain-amino-acid transaminase (EC 2.6.1.42). Genes: ilvE (OA238_c46930, M9RVL1)
  L-isoleucine + 2-oxoglutarate = (S)-3-methyl-2-oxopentanoate + L-glutamate [RHEA:24801]
  L-valine + 2-oxoglutarate = 3-methyl-2-oxobutanoate + L-glutamate [RHEA:24813]
  L-leucine + 2-oxoglutarate = 4-methyl-2-oxopentanoate + L-glutamate [RHEA:18321]
